# Protein homeostasis > ubiquitin-proteasome system > ubiquitin-fold protein conjugation > ubiquitin conjugation (ubiquitylation) > polyubiquitination > ligating E3 protein (RGLG)

Organism: Acer truncatum
Source: MapMan bin assignment (PLAZA 5.0)

Genes assigned to this bin (4):
- Atru.chr11.2173
- Atru.chr4.963
- Atru.chr6.2440
- Atru.chr9.2615

Identifier: 19.2.2.1.5.2
Parent bin: Protein homeostasis > ubiquitin-proteasome system > ubiquitin-fold protein conjugation > ubiquitin conjugation (ubiquitylation) > polyubiquitination
